Myo-inositol biosynthesis in Aspergillus nomiae NRRL 13137

Class: Polyol metabolism. Proteins placed by automatic annotation (unreviewed entries).

Sub-pathway: myo-inositol from D-glucose 6-phosphate
Step 1 of 2: inositol-3-phosphate synthase (EC 5.5.1.4). Genes: ANOM_007947 (A0A0L1IUH9)
  D-glucose 6-phosphate = 1D-myo-inositol 3-phosphate [RHEA:10716]
Step 2 of 2: inositol-phosphate phosphatase (EC 3.1.3.25). Genes: ANOM_011682 (A0A0L1ILJ7), ANOM_004647 (A0A0L1J4R5)
  a myo-inositol phosphate + H2O = myo-inositol + phosphate [RHEA:24056]
